Organism: Variovorax gossypii. Proteins placed by automatic annotation (unreviewed entries).

Sub-pathway: phenylpyruvate from prephenate
Step 1 of 1: prephenate dehydratase (EC 4.2.1.51). Genes: EJP69_19530 (A0A431TK14)
  prephenate + H(+) = 3-phenylpyruvate + CO2 + H2O [RHEA:21648]
Step 1 of 1: prephenate dehydratase (EC 4.2.1.51); chorismate mutase (EC 5.4.99.5). Genes: pheA (EJP69_14085, A0A3S0J9Y7)
  prephenate + H(+) = 3-phenylpyruvate + CO2 + H2O [RHEA:21648]
  chorismate = prephenate [RHEA:13897]

Pathway: L-phenylalanine biosynthesis (amino-acid biosynthesis) in Variovorax gossypii.
